One subsystem of EMBL GEMs Actinomadura latina NBRC 106108, a genome-scale metabolic model of Actinomadura latina NBRC 106108: 22 reactions and 26 genes.
The model file names no subsystems; reactions are grouped by the subsystem or pathway that their identifiers have in BiGG, VMH, KEGG or MetaCyc, so a group may be only a fragment of its pathway.

1. 3-deoxy-D-arabino-heptulosonate 7-phosphate synthetase, EC 2.5.1.54
   D-Erythrose 4-phosphate + H2O + Phosphoenolpyruvate → 2-Dehydro-3-deoxy-D-arabino-heptonate 7-phosphate + Phosphate  (cytosol)
   Genes: WP_067631410.1 or WP_067638680.1 or WP_083946580.1

2. 3-dehydroquinate synthase, EC 4.2.3.4
   2-Dehydro-3-deoxy-D-arabino-heptonate 7-phosphate → 3-Dehydroquinate + Phosphate  (cytosol)
   Genes: WP_067631158.1

3. 3-dehydroquinate dehydratase, irreversible, EC 4.2.1.10
   3-Dehydroquinate → 3-Dehydroshikimate + H2O  (cytosol)
   Genes: WP_067631155.1

4. Shikimate dehydrogenase, EC 1.1.1.282
   3-Dehydroshikimate + H+ + NADPH ⇌ NADP+ + Shikimate  (cytosol)
   Genes: WP_067639133.1

5. Shikimate kinase, EC 2.7.1.71
   ATP + Shikimate → ADP + H+ + Shikimate 5-phosphate  (cytosol)
   Genes: WP_067632436.1

6. 3-phosphoshikimate 1-carboxyvinyltransferase, EC 2.5.1.19
   Phosphoenolpyruvate + Shikimate 5-phosphate ⇌ 5-O-(1-Carboxyvinyl)-3-phosphoshikimate + Phosphate  (cytosol)
   Genes: WP_067633365.1 or WP_083946108.1

7. Chorismate synthase, EC 4.2.3.5
   5-O-(1-Carboxyvinyl)-3-phosphoshikimate → Chorismate + Phosphate  (cytosol)
   Genes: WP_067631161.1

8. Anthranilate synthase, EC 4.1.3.27
   Chorismate + L-Glutamine → Anthranilate + L-Glutamate + H+ + Pyruvate  (cytosol)
   Genes: WP_067634744.1 or WP_067639486.1

9. Anthranilate phosphoribosyltransferase, EC 2.4.2.18
   Anthranilate + 5-Phospho-alpha-D-ribose 1-diphosphate → Diphosphate + N-(5-Phospho-D-ribosyl)anthranilate  (cytosol)
   Genes: WP_067631475.1 or WP_067634744.1

10. Phosphoribosylanthranilate isomerase (irreversible), EC 5.3.1.24
   N-(5-Phospho-D-ribosyl)anthranilate → 1-(2-Carboxyphenylamino)-1-deoxy-D-ribulose 5-phosphate  (cytosol)
   Genes: WP_067631048.1

11. Indole-3-glycerol-phosphate synthase, EC 4.1.1.48
   1-(2-Carboxyphenylamino)-1-deoxy-D-ribulose 5-phosphate + H+ → C'-(3-Indolyl)-glycerol 3-phosphate + CO2 + H2O  (cytosol)
   Genes: WP_067631008.1

12. Tryptophan synthase (indoleglycerol phosphate), EC 4.2.1.20
   C'-(3-Indolyl)-glycerol 3-phosphate + L-Serine → Glyceraldehyde 3-phosphate + H2O + L-Tryptophan  (cytosol)
   Genes: WP_067631005.1 and WP_067631006.1

13. Tryptophanase (L-tryptophan), EC 4.1.99.1
   H2O + L-Tryptophan ⇌ Indole + Ammonium + Pyruvate  (cytosol)
   Genes: WP_067634859.1

14. Tryptophan synthase (indole), EC 4.2.1.20
   Indole + L-Serine → H2O + L-Tryptophan  (cytosol)
   Genes: WP_067636384.1 or (WP_067631005.1 and WP_067631006.1)

15. Tryptophan synthase (indoleglycerol phosphate), EC 4.2.1.20
   C'-(3-Indolyl)-glycerol 3-phosphate → Glyceraldehyde 3-phosphate + Indole  (cytosol)
   Genes: WP_067631005.1 and WP_067631006.1

16. Phenylalanine transaminase, EC 2.6.1.9
   2-Oxoglutarate + L-Phenylalanine ⇌ L-Glutamate + Phenylpyruvate  (cytosol)
   Genes: WP_067629333.1 or WP_067631746.1 or WP_067635226.1 or WP_067636662.1 or WP_083945969.1

17. Tyrosine transaminase, EC 2.6.1.1, 2.6.1.5, 2.6.1.57
   2-Oxoglutarate + L-Tyrosine ⇌ 3-(4-Hydroxyphenyl)pyruvate + L-Glutamate  (cytosol)
   Genes: WP_067629333.1 or WP_067631746.1 or WP_067635226.1 or WP_067636662.1

18. Indolepyruvate ferredoxin oxidoreductase (hydroxyphenylpyvurate)
   3-(4-Hydroxyphenyl)pyruvate + CoA + Ferredoxin (oxidized form 4:2) ⇌ CO2 + H+ + 4 Hydroxyphenylacetyl CoA C29H42N7O18P3S + Ferredoxin (reduced form 4:2)  (cytosol)

19. Indolepyruvate ferredoxin oxidoreductase (phenylpyvurate)
   CoA + Phenylpyruvate + Ferredoxin (oxidized form 4:2) ⇌ CO2 + H+ + Phenylacetyl-CoA + Ferredoxin (reduced form 4:2)  (cytosol)

20. Chorismate mutase, EC 5.4.99.5
   Chorismate → Prephenate  (cytosol)
   Genes: WP_067630852.1

21. Prephenate dehydrogenase, EC 1.3.1.12
   NAD+ + Prephenate → 3-(4-Hydroxyphenyl)pyruvate + CO2 + NADH  (cytosol)
   Genes: WP_083946108.1

22. Prephenate dehydratase, EC 4.2.1.91
   H+ + Prephenate → CO2 + H2O + Phenylpyruvate  (cytosol)
   Genes: WP_067627771.1

Genes: WP_067631475.1, WP_067634744.1, WP_067639486.1, WP_067630852.1, WP_067631161.1, WP_067631410.1, WP_067638680.1, WP_083946580.1, WP_067631158.1, WP_067631155.1, WP_067631008.1, WP_067629333.1, WP_067631746.1, WP_067635226.1, WP_067636662.1, WP_083945969.1, WP_083946108.1, WP_067627771.1, WP_067631048.1, WP_067633365.1, WP_067639133.1, WP_067632436.1, WP_067634859.1, WP_067631005.1, WP_067631006.1, WP_067636384.1

Subsystem: Tyrosine, Tryptophan, and Phenylalanine Metabolism